MapMan bin: Lipid metabolism > fatty acid biosynthesis > citrate shuttle
Species: Physcomitrium patens
Database: MapMan bin assignment (PLAZA 5.0)
Identifier: 5.1.1
Parent bin: Lipid metabolism > fatty acid biosynthesis
Child terms with annotated genes: Lipid metabolism > fatty acid biosynthesis > citrate shuttle > mitochondrial dicarboxylate transporter (4); Lipid metabolism > fatty acid biosynthesis > citrate shuttle > ATP-dependent citrate lyase heterodimer (4); Lipid metabolism > fatty acid biosynthesis > citrate shuttle > cytosolic NAD-dependent malate dehydrogenase (1); Lipid metabolism > fatty acid biosynthesis > citrate shuttle > cytosolic NADP-dependent malic enzyme (3); Lipid metabolism > fatty acid biosynthesis > citrate shuttle > MPC pyruvate carrier complex (3)

Lipid metabolism > fatty acid biosynthesis > citrate shuttle > mitochondrial dicarboxylate transporter (4):
- LOC112293158 (mitochondrial dicarboxylate/tricarboxylate transporter DTC)
- LOC112281356 (mitochondrial dicarboxylate/tricarboxylate transporter DTC)
- LOC112281501 (mitochondrial dicarboxylate/tricarboxylate transporter DTC)
- LOC112289844 (mitochondrial dicarboxylate/tricarboxylate transporter DTC)

Lipid metabolism > fatty acid biosynthesis > citrate shuttle > ATP-dependent citrate lyase heterodimer (4):
- LOC112286010 (ATP-citrate synthase beta chain protein 2)
- LOC112289577 (ATP-citrate synthase beta chain protein 2)
- LOC112275098 (ATP-citrate synthase alpha chain protein 3)
- LOC112280681 (ATP-citrate synthase alpha chain protein 3)

Lipid metabolism > fatty acid biosynthesis > citrate shuttle > cytosolic NAD-dependent malate dehydrogenase (1):
LOC112273839

Lipid metabolism > fatty acid biosynthesis > citrate shuttle > cytosolic NADP-dependent malic enzyme (3):
- LOC112286595 (NADP-dependent malic enzyme, chloroplastic)
- Pp3c7_17220
- LOC112280301 (NADP-dependent malic enzyme)

Lipid metabolism > fatty acid biosynthesis > citrate shuttle > MPC pyruvate carrier complex (3):
LOC112283278 LOC112288125 Pp3c25_5620
